One subsystem of EMBL GEMs Chitinophaga niabensis DSM 24787, a genome-scale metabolic model of Chitinophaga niabensis DSM 24787: 12 reactions and 17 genes.
The model file names no subsystems; reactions are grouped by the subsystem or pathway that their identifiers have in BiGG, VMH, KEGG or MetaCyc, so a group may be only a fragment of its pathway.

1. Alanyl aminopeptidase (cys-gly), EC 3.4.13.18
   Cys-Gly + H2O -> L-Cysteine + Glycine  (cytosol)
   Genes: WP_074240649.1 or WP_074240723.1 or WP_074243093.1

2. Cysteine Desulfhydrase, EC 4.4.1.8
   L-Cysteine + H2O -> Hydrogen sulfide + Ammonium + Pyruvate  (cytosol)
   Genes: WP_074238673.1 or WP_074241860.1 or WP_084185561.1

3. Cysteine synthase, EC 2.5.1.65
   O-Acetyl-L-serine + Hydrogen sulfide -> Acetate + L-Cysteine + H+  (cytosol)
   Genes: WP_074237187.1 or WP_074238122.1

4. Cysteine desulfurase
   L-Cysteine -> L-Alanine + Sulfur  (cytosol)
   Genes: WP_074243093.1

5. Cysteine transaminase, EC 2.6.1.3
   2-Oxoglutarate + L-Cysteine <-> L-Glutamate + Mercaptopyruvate  (cytosol)
   Genes: WP_074239771.1

6. Sulfate adenyltransferase, EC 2.7.7.4
   ATP + GTP + H2O + Sulfate -> Adenosine 5'-phosphosulfate + GDP + Phosphate + Diphosphate  (cytosol)
   Genes: WP_074239956.1 or (WP_074243032.1 and WP_074243033.1)

7. Adenylyl-sulfate kinase, EC 2.7.1.25
   Adenosine 5'-phosphosulfate + ATP -> ADP + H+ + 3'-Phosphoadenylyl sulfate  (cytosol)
   Genes: WP_074239102.1 or (WP_074243032.1 and WP_074243033.1)

8. Phosphoadenylyl-sulfate reductase (thioredoxin), EC 1.8.4.8
   3'-Phosphoadenylyl sulfate + Reduced thioredoxin -> 2 H+ + Adenosine 3',5'-bisphosphate + Sulfite + Oxidized thioredoxin  (cytosol)
   Genes: WP_074240481.1

9. 3',5'-bisphosphate nucleotidase, EC 3.1.3.7
   H2O + Adenosine 3',5'-bisphosphate -> AMP + Phosphate  (cytosol)

10. Serine O-acetyltransferase, EC 2.3.1.30
   Acetyl-CoA + L-Serine <-> O-Acetyl-L-serine + CoA  (cytosol)
   Genes: WP_074239662.1 or WP_084185238.1

11. O-acetyl-L-serine sulfhydrylase, EC 2.5.1.47
   O-Acetyl-L-serine + Thiosulfate -> Acetate + S-Sulfo-L-cysteine  (cytosol)
   Genes: WP_074237187.1 or WP_074241865.1

12. S-sulfo-L-cysteine sulfite lyase
   2 Reduced glutathione + S-Sulfo-L-cysteine -> L-Cysteine + Oxidized glutathione + H+ + Sulfite  (cytosol)

Genes: WP_074239102.1, WP_074243032.1, WP_074243033.1, WP_074240649.1, WP_074240723.1, WP_074243093.1, WP_074238673.1, WP_074241860.1, WP_084185561.1, WP_074237187.1, WP_074238122.1, WP_074239771.1, WP_074240481.1, WP_074239956.1, WP_074239662.1, WP_084185238.1, WP_074241865.1

Subsystem: Cysteine Metabolism